Organism: Petrotoga mexicana DSM 14811. Proteins placed by automatic annotation (unreviewed entries).

Sub-pathway: protein N(6)-(lipoyl)lysine from octanoyl-[acyl-carrier-protein]
Step 1 of 2: lipoyl(octanoyl) transferase (EC 2.3.1.181). Genes: lipB (X927_05425, A0A2K1P9E7)
  octanoyl-[ACP] + L-lysyl-[protein] = N(6)-octanoyl-L-lysyl-[protein] + holo-[ACP] + H(+) [RHEA:17665]
Step 2 of 2: lipoyl synthase (EC 2.8.1.8). Genes: lipA (X927_05420, A0A2K1P9F6)
  [[Fe-S] cluster scaffold protein carrying a second [4Fe-4S](2+) cluster] + N(6)-octanoyl-L-lysyl-[protein] + 2 oxidized [2Fe-2S]-[ferredoxin] + 2 S-adenosyl-L-methionine + 4 H(+) = [[Fe-S] cluster scaffold protein] + N(6)-[(R)-dihydrolipoyl]-L-lysyl-[protein] + 4 Fe(3+) + 2 hydrogen sulfide + 2 5'-deoxyadenosine + 2 L-methionine + 2 reduced [2Fe-2S]-[ferredoxin] [RHEA:16585]

Pathway: protein lipoylation via endogenous pathway (protein modification) in Petrotoga mexicana DSM 14811.
